Path2Models BMID000000141152: Reactions with no subsystem (part 3 of 6)
Organism: Shewanella sp. (strain ANA-3)
857 reactions and 617 genes.

- H2O + a trans-2-enoyl-CoA <=> a (3S)-3-hydroxyacyl-CoA in the intracellular. MNXR20333_i (EC 4.2.1.17, 4.2.1.74), encoded by MetaCyc_GJ9K_2872_MONOMER or MetaCyc_GJ9K_593_MONOMER or MetaCyc_GJ9K_746_MONOMER or MetaCyc_GJ9K_2873_MONOMER.
- a (3R)-3-hydroxyacyl-CoA <=> a (3S)-3-hydroxyacyl-CoA in the intracellular. MNXR20609_i (EC 5.1.2.3), encoded by MetaCyc_GJ9K_24_MONOMER.
- H(+) + NADH(2-) + 3-oxo-fatty acyl-CoA(4-) <=> a (3S)-3-hydroxyacyl-CoA + NAD(+) in the intracellular. MNXR61444_i (EC 1.1.1.211, 1.1.1.35), encoded by MetaCyc_GJ9K_24_MONOMER or MetaCyc_GJ9K_1525_MONOMER.
- H(+) + NADH(2-) + a trans hexadecenoyl-[acp] <=> a palmitoyl-[acp] + NAD(+) in the intracellular. MNXR23954_i (EC 1.3.1.9), no gene assigned.
- H(+) + a palmitoyl-[acp] + malonyl-CoA <=> a 3-oxo-stearoyl-[acp] + CoA + CO(2) in the intracellular. MNXR63788_i (EC 2.3.1.41), encoded by MetaCyc_GJ9K_2946_MONOMER or MetaCyc_GJ9K_343_MONOMER or MetaCyc_GJ9K_346_MONOMER or MetaCyc_GJ9K_1539_MONOMER or MetaCyc_GJ9K_1645_MONOMER or MetaCyc_GJ9K_2658_MONOMER or MetaCyc_GJ9K_2661_MONOMER or MetaCyc_GJ9K_2820_MONOMER.
- a palmitoyl-[acp] + a malonyl-[acp] <=> a 3-oxo-stearoyl-[acp] + CO(2) + holo-[acyl-carrier protein] in the intracellular. RXN3O-1803, encoded by MetaCyc_GJ9K_2946_MONOMER.
- a 3-oxo-cis-vaccenoyl-[acp] + CO(2) + holo-[acyl-carrier protein] <=> a palmitoleoyl-[acp] + a malonyl-[acp] in the intracellular. MNXR36778_i (EC 2.3.1.179), no gene assigned.
- a cis-delta11-C30:1-[acp] + a malonyl-[acp] <=> a cis-delta13-3-oxo-C32:1-[acp] + CO(2) + holo-[acyl-carrier protein] in the intracellular. MNXR64034_i (EC 2.3.1.41), encoded by MetaCyc_GJ9K_343_MONOMER or MetaCyc_GJ9K_346_MONOMER or MetaCyc_GJ9K_1539_MONOMER or MetaCyc_GJ9K_1645_MONOMER or MetaCyc_GJ9K_2658_MONOMER or MetaCyc_GJ9K_2661_MONOMER or MetaCyc_GJ9K_2820_MONOMER.
- H(+) + cis-vaccenate + holo-[acyl-carrier protein] <=> a cis-vaccenoyl-[acp] + H2O in the intracellular. MNXR37890_i (EC 3.1.2.14), no gene assigned.
- H(+) + a cis-vaccen-2-enoyl-[acp] + NADPH <=> a cis-vaccenoyl-[acp] + NADP(+) in the intracellular. MNXR23894_i, no gene assigned.
- H(+) + a cis,cis-delta15,33-3-oxo-C52:2-[acp] + NADPH <=> a cis,cis-delta15,33-3-hydroxy C52:2-[acp] + NADP(+) in the intracellular. MNXR64017_i (EC 1.1.1.100), encoded by MetaCyc_GJ9K_344_MONOMER or MetaCyc_GJ9K_2659_MONOMER or MetaCyc_GJ9K_2870_MONOMER.
- H(+) + a cis,cis-delta5,23-3-oxo-C42:2-[acp] + NADPH <=> a cis,cis-delta5,23-3-hydroxyC42:2-[acp] + NADP(+) in the intracellular. MNXR64024_i (EC 1.1.1.100), encoded by MetaCyc_GJ9K_344_MONOMER or MetaCyc_GJ9K_2659_MONOMER or MetaCyc_GJ9K_2870_MONOMER.
- H(+) + L-arabinono-1,4-lactone + NADPH <=> L-arabinopyranose + NADP(+) in the intracellular. MNXR63615_i (EC 1.1.1.-), no gene assigned.
- L-ribulose <=> L-arabinopyranose in the intracellular. MNXR5440_i (EC 5.3.1.4), encoded by MetaCyc_GJ9K_2148_MONOMER.
- H(+) + a cis,cis-delta19,31-3-oxo-C50:2-[acp] + NADPH <=> a cis,cis-delta19,31-3-hydroxyC50:2-[acp] + NADP(+) in the intracellular. MNXR64091_i (EC 1.1.1.100), encoded by MetaCyc_GJ9K_344_MONOMER or MetaCyc_GJ9K_2659_MONOMER or MetaCyc_GJ9K_2870_MONOMER.
- H(+) + a 3-oxo-pimelyl-[acp] methyl ester + NADPH <=> a 3R-hydroxypimelyl-[acp] methyl ester + NADP(+) in the intracellular. MNXR21510_i (EC 1.1.1.100), no gene assigned.
- H(+) + a cis,cis-delta7,19-3-oxo-C38:2-[acp] + NADPH <=> a cis,cis-delta7,19-3-hydroxyC38:2-[acp] + NADP(+) in the intracellular. MNXR64040_i (EC 1.1.1.100), encoded by MetaCyc_GJ9K_344_MONOMER or MetaCyc_GJ9K_2659_MONOMER or MetaCyc_GJ9K_2870_MONOMER.
- H(+) + NADPH <=> NADP(+) + H2 in the intracellular. hydrogen:NADP+ oxidoreductase (EC 1.12.1.2, 1.12.1.3), encoded by MetaCyc_GJ9K_1958_MONOMER. KEGG R07181.
- 5 H(+) + NADH(2-) + 2 reduced ferredoxin <=> 2 oxidized ferredoxin + NAD(+) + 2 H2 in the intracellular. hydrogen:NAD+, ferredoxin oxidoreductase (EC 1.12.1.4), encoded by MetaCyc_GJ9K_735_MONOMER or MetaCyc_GJ9K_1958_MONOMER. KEGG R09508.
- 3 H(+) + NH4(+) + 2 reduced ferredoxin + 2-oxoglutarate <=> 2 oxidized ferredoxin + H2O + L-glutamate in the intracellular. L-glutamate:ferredoxin oxidoreductase (deaminating) (EC 1.4.7.1), encoded by MetaCyc_GJ9K_3637_MONOMER. KEGG R10086.
- H(+) + CO(2) + reduced ferredoxin <=> oxidized ferredoxin + H2O + carbon monoxide in the intracellular. MNXR57132_i (EC 1.2.7.4), no gene assigned.
- CoA + a [methyl-Co(III) corrinoid Fe-S protein] + carbon monoxide <=> acetyl-CoA(4-) + a [Co(I) corrinoid Fe-S protein] in the intracellular. MNXR61853_i (EC 2.3.1.169), no gene assigned.
- 5-methyltetrahydrofolate(2-) + a [Co(I) corrinoid Fe-S protein] <=> (6S)-5,6,7,8-tetrahydrofolate + a [methyl-Co(III) corrinoid Fe-S protein] in the intracellular. MNXR20546_i (EC 2.1.1.258), no gene assigned.
- (6R)-5,10-methylenetetrahydrofolate + H2O <=> formaldehyde + (6S)-5,6,7,8-tetrahydrofolate in the intracellular. R09093, no gene assigned. KEGG R09093.
- 2 H2O + formaldehyde <=> methanol + hydrogen peroxide in the intracellular. methanol:hydrogen-peroxide oxidoreductase (EC 1.11.1.21, 1.11.1.6, 1.11.1.7), encoded by Shewana3_0908 or Shewana3_2683 or Shewana3_0306 or Shewana3_3549. KEGG R00602.
- H(+) + methanol + indole-3-acetate <=> methyl indole-3-acetate + H2O in the intracellular. MNXR21002_i (EC 3.1.1.1), encoded by MetaCyc_GJ9K_2551_MONOMER.
- H(+) + methanol + salicylate <=> methyl salicylate + H2O in the intracellular. MNXR24752_i (EC 3.1.1.1), encoded by MetaCyc_GJ9K_2551_MONOMER.
- H2O + methyl (-)-jasmonate <=> H(+) + methanol + jasmonate in the intracellular. MNXR62209_i (EC 3.1.1.1), encoded by MetaCyc_GJ9K_2551_MONOMER.
- methanol + peptidyl-glutamate <=> a protein-L-glutamate--O5-methyl-ester + H2O in the intracellular. MNXR62022_i (EC 3.1.1.61), encoded by MetaCyc_GJ9K_2306_MONOMER or MetaCyc_GJ9K_1412_MONOMER.
- S-adenosyl-L-methionine + peptidyl-glutamate <=> a protein-L-glutamate--O5-methyl-ester + S-adenosyl-L-homocysteine in the intracellular. MNXR61903_i (EC 2.1.1.80), encoded by MetaCyc_GJ9K_2021_MONOMER.
- H(+) + 5-methyluracil747 in 23S rRNA + S-adenosyl-L-homocysteine <=> uracil747 in 23S rRNA + S-adenosyl-L-methionine in the intracellular. MNXR57399_i (EC 2.1.1.189), encoded by MetaCyc_GJ9K_1146_MONOMER.
- H(+) + 2-O-methyluridine2552 in 23S rRNA + S-adenosyl-L-homocysteine <=> uridine2552 in 23S rRNA + S-adenosyl-L-methionine in the intracellular. MNXR62487_i (EC 2.1.1.166), encoded by MetaCyc_GJ9K_1055_MONOMER.
- H(+) + N2-methylguanine1207 in 16S rRNA + S-adenosyl-L-homocysteine <=> guanine1207 in 16S rRNA + S-adenosyl-L-methionine in the intracellular. MNXR57387_i (EC 2.1.1.172), encoded by MetaCyc_GJ9K_3561_MONOMER.
- H(+) + S-adenosyl-L-homocysteine + a [protein]-N5-methyl-L-glutamine <=> S-adenosyl-L-methionine + a [protein]-L-glutamine in the intracellular. MNXR24116_i, encoded by MetaCyc_GJ9K_796_MONOMER.
- H2O + a [protein]-L-glutamine <=> NH4(+) + peptidyl-glutamate in the intracellular. MNXR61902_i (EC 3.5.1.44), encoded by MetaCyc_GJ9K_2306_MONOMER or MetaCyc_GJ9K_2307_MONOMER.
- H2O + cystathionine <=> homocysteine zwitterion + NH4(+) + pyruvate in the intracellular. Cystathionine L-homocysteine-lyase (deaminating) (EC 4.4.1.8), encoded by Shewana3_2414. KEGG R01285.
- alpha-aminobutyric acid + H2O <=> 2-oxobutanoate + NH4(+) + 2 H(+) in the intracellular. RXN-14033, encoded by MetaCyc_GJ9K_2745_MONOMER or MetaCyc_GJ9K_1620_MONOMER.
- H2O + [tRNAArg2]-adenosine34 <=> NH4(+) + [tRNAArg2]-inosine34 in the intracellular. MNXR24109_i (EC 3.5.4.-), encoded by MetaCyc_GJ9K_1286_MONOMER.
- H2O + dioxygen + an alkylamine <=> H(+) + NH4(+) + hydrogen peroxide + aldehyde in the intracellular. RCH2NH2:oxygen oxidoreductase(deaminating)(flavin-containing) (EC 1.4.3.10, 1.4.3.12, 1.4.3.21, 1.4.3.22, 1.4.3.4, 1.4.3.5, 1.4.3.8), encoded by MetaCyc_GJ9K_1213_MONOMER. KEGG R01853, R06133.
- H(+) + a 2-oxocarboxylate <=> CO(2) + aldehyde in the intracellular. 2-oxo-acid carboxy-lyase (aldehyde-forming) (EC 4.1.1.1), encoded by MetaCyc_GJ9K_3716_MONOMER. KEGG R00636.
- H2O + aldehyde + NADP(+) <=> 2 H(+) + NADPH + fatty acid anion in the intracellular. aldehyde:NADP+ oxidoreductase (EC 1.2.1.4, 1.2.1.5), encoded by MetaCyc_GJ9K_267_MONOMER or MetaCyc_GJ9K_3365_MONOMER. KEGG R00634.
- H(+) + fatty acid anion + phosphate <=> acyl monophosphate + H2O in the intracellular. Acyl phosphate phosphohydrolase (EC 3.6.1.7), encoded by MetaCyc_GJ9K_2384_MONOMER. KEGG R00539.
- acetate + a 2,3,4-saturated fatty acyl CoA <=> acetyl-CoA(4-) + fatty acid anion in the intracellular. MNXR61847_i (EC 2.8.3.8), encoded by MetaCyc_GJ9K_1744_MONOMER or MetaCyc_GJ9K_3582_MONOMER.
- H2O + monocarboxylic acid amide <=> H(+) + NH4(+) + fatty acid anion in the intracellular. Monocarboxylic acid amide amidohydrolase (EC 3.5.1.4), encoded by MetaCyc_GJ9K_3578_MONOMER. KEGG R03909.
- H(+) + fatty acid anion + a primary alcohol <=> carboxylic ester + H2O in the intracellular. Carboxylic-ester hydrolase (EC 3.1.1.1), encoded by MetaCyc_GJ9K_2551_MONOMER. KEGG R00630.
- 2 H(+) + H2O + hnu + flavin mononucleotide + fatty acid anion <=> FMNH2 + aldehyde + dioxygen in the intracellular. Alkanal,reduced-FMN:oxygen oxidoreductase (1-hydroxylating, luminescing) (EC 1.14.14.3), encoded by MetaCyc_GJ9K_3198_MONOMER. KEGG R03536.
- a primary alcohol + an oxidized azurin <=> aldehyde + a reduced azurin in the intracellular. alcohol:azurin oxidoreductase (EC 1.1.9.1), encoded by MetaCyc_GJ9K_322_MONOMER or MetaCyc_GJ9K_427_MONOMER or MetaCyc_GJ9K_1643_MONOMER or MetaCyc_GJ9K_1772_MONOMER or MetaCyc_GJ9K_1866_MONOMER or MetaCyc_GJ9K_1916_MONOMER. KEGG R09480.
- 2 an oxidized cytochrome cL + a primary alcohol <=> 2 a reduced cytochrome cL + aldehyde in the intracellular. MNXR37386_i (EC 1.1.2.7), encoded by MetaCyc_GJ9K_322_MONOMER or MetaCyc_GJ9K_427_MONOMER or MetaCyc_GJ9K_1643_MONOMER or MetaCyc_GJ9K_1772_MONOMER or MetaCyc_GJ9K_1866_MONOMER or MetaCyc_GJ9K_1916_MONOMER.
- a primary alcohol + 2 an oxidized cytochrome c550 <=> aldehyde + 2 a reduced cytochrome c550 in the intracellular. MNXR37387_i (EC 1.1.2.8), encoded by MetaCyc_GJ9K_322_MONOMER or MetaCyc_GJ9K_427_MONOMER or MetaCyc_GJ9K_1643_MONOMER or MetaCyc_GJ9K_1772_MONOMER or MetaCyc_GJ9K_1866_MONOMER or MetaCyc_GJ9K_1916_MONOMER.
- H(+) + aldehyde + NADPH <=> NADP(+) + a primary alcohol in the intracellular. primary_alcohol:NADP+ oxidoreductase (EC 1.1.1.2, 1.1.1.71), encoded by MetaCyc_GJ9K_322_MONOMER or MetaCyc_GJ9K_427_MONOMER or MetaCyc_GJ9K_1643_MONOMER or MetaCyc_GJ9K_1772_MONOMER or MetaCyc_GJ9K_1866_MONOMER or MetaCyc_GJ9K_1916_MONOMER. KEGG R00625, R07328.
- a primary alcohol + phosphate <=> phosphate monoester (0) + H2O in the intracellular. phosphate-monoester phosphohydrolase (EC 3.1.3.1, 3.1.3.2), encoded by MetaCyc_GJ9K_3667_MONOMER or MetaCyc_GJ9K_2360_MONOMER or MetaCyc_GJ9K_3560_MONOMER or MetaCyc_GJ9K_3596_MONOMER or MetaCyc_GJ9K_3653_MONOMER or MetaCyc_GJ9K_648_MONOMER. KEGG R00626.
- H2O + glycerol 1-phosphodiester <=> H(+) + sn-glycerol 3-phosphate(2-) + a primary alcohol in the intracellular. Glycerophosphodiester glycerophosphohydrolase (EC 3.1.4.46), encoded by MetaCyc_GJ9K_606_MONOMER or MetaCyc_GJ9K_3594_MONOMER. KEGG R00857.
- H2O + NAD(+) + a primary alcohol <=> H(+) + NADH(2-) + alkyl hydroperoxide in the intracellular. MNXR62107_i (EC 1.8.1.-), encoded by MetaCyc_GJ9K_4458_MONOMER or MetaCyc_GJ9K_2007_MONOMER.
- CoA + 2-oxoglutarate + NAD(+) <=> NADH(2-) + CO(2) + succinyl-CoA in the intracellular. MNXR61625_i, encoded by MetaCyc_GJ9K_1789_MONOMER.
- H2O + (S)-2,3,4,5-tetrahydrodipicolinate(2-) + succinyl-CoA <=> CoA + L-2-succinylamino-6-oxoheptanedioate(3-) in the intracellular. MNXR64196_i (EC 2.3.1.117), encoded by MetaCyc_GJ9K_2924_MONOMER.
- H(+) + glycine + succinyl-CoA <=> CoA + CO(2) + 5-aminolevulinate in the intracellular. MNXR61836_i (EC 2.3.1.37), encoded by MetaCyc_GJ9K_4231_MONOMER.
- 2 H(+) + L-2-amino-3-oxobutanoate <=> ammonioacetone + CO(2) in the intracellular. R03758 (EC 1.1.1.103), no gene assigned. KEGG R03758.
- H(+) + pyruvate <=> CO(2) + acetaldehyde in the intracellular. pyruvate carboxy-lyase (acetaldehyde-forming) (EC 4.1.1.1, 4.1.1.7, 4.1.1.72, 4.1.1.74, 4.1.1.82), encoded by MetaCyc_GJ9K_3716_MONOMER. KEGG R00224.
- 2 H2O + acetaldehyde <=> hydrogen peroxide + ethanol in the intracellular. MNXR1047_i (EC 1.11.1.6), encoded by MetaCyc_GJ9K_323_MONOMER or MetaCyc_GJ9K_3663_MONOMER.
- ethanol + phosphate <=> ethyl phosphate(2-) + H2O in the intracellular. MNXR23435_i (EC 3.1.3.1), encoded by MetaCyc_GJ9K_2360_MONOMER or MetaCyc_GJ9K_3560_MONOMER or MetaCyc_GJ9K_3596_MONOMER or MetaCyc_GJ9K_3653_MONOMER or MetaCyc_GJ9K_648_MONOMER.
- ethanol + L-glutamine residue <=> an ubiquinol + acetaldehyde in the intracellular. MNXR62271_i (EC 1.1.5.5), encoded by MetaCyc_GJ9K_322_MONOMER or MetaCyc_GJ9K_427_MONOMER or MetaCyc_GJ9K_1643_MONOMER or MetaCyc_GJ9K_1772_MONOMER or MetaCyc_GJ9K_1866_MONOMER or MetaCyc_GJ9K_1916_MONOMER.
- (S)-dihydroorotate + L-glutamine residue <=> an ubiquinol + orotate in the intracellular. MNXR63948_i (EC 1.3.5.2, 1.3.99.11), encoded by MetaCyc_GJ9K_1864_MONOMER.
- 4 H(+) + 2 H2O + 2 L-glutamine residue <=> 4 H(+) + 2 an ubiquinol + dioxygen in the intracellular. MNXR63906_i (EC 1.10.3.-), encoded by MetaCyc_GJ9K_952_MONOMER or MetaCyc_GJ9K_953_MONOMER or MetaCyc_GJ9K_1289_MONOMER or MetaCyc_GJ9K_1290_MONOMER or MetaCyc_GJ9K_4158_MONOMER.
- 5 H(+) + 2 H2O + 2 L-glutamine residue <=> 5 H(+) + 2 an ubiquinol + dioxygen in the intracellular. MNXR62587_i (EC 1.10.3.10, 1.10.3.11), encoded by MetaCyc_GJ9K_952_MONOMER or MetaCyc_GJ9K_953_MONOMER or MetaCyc_GJ9K_1289_MONOMER or MetaCyc_GJ9K_1290_MONOMER or MetaCyc_GJ9K_4158_MONOMER.
- 8 H(+) + 2 H2O + 2 L-glutamine residue <=> 8 H(+) + 2 an ubiquinol + dioxygen in the intracellular. MNXR63907_i (EC 1.10.3.10), encoded by MetaCyc_GJ9K_4158_MONOMER.
- 5,6,7,8-tetrahydrobiopterin + dioxygen + L-phenylalanine <=> 4a-hydroxytetrahydrobiopterin + L-tyrosine zwitterion in the intracellular. L-phenylalanine,tetrahydrobiopterin:oxygen oxidoreductase(4-hydroxylating) (EC 1.14.16.1), encoded by MetaCyc_GJ9K_2886_MONOMER. KEGG R07211.
- 4a-hydroxytetrahydrobiopterin <=> H2O + 7,8-dihydrobiopterin in the intracellular. MNXR37718_i (EC 4.2.1.96), encoded by MetaCyc_GJ9K_1486_MONOMER or MetaCyc_GJ9K_2885_MONOMER.
- 5,6,7,8-tetrahydrobiopterin + NAD(+) <=> H(+) + NADH(2-) + 7,8-dihydrobiopterin in the intracellular. MNXR37719_i (EC 1.5.1.-), no gene assigned.
- H(+) + NADH(2-) + a trans-Δ2-decenoyl-[acp] <=> a decanoyl-[acp] + NAD(+) in the intracellular. MNXR23951_i (EC 1.3.1.9), no gene assigned.
- CO(2) + a 3-oxo-dodecanoyl-[acp] + holo-[acyl-carrier protein] <=> a decanoyl-[acp] + a malonyl-[acp] in the intracellular. MNXR37883_i (EC 2.3.1.41), encoded by MetaCyc_GJ9K_2946_MONOMER.
- H(+) + a decanoyl-[acp] + malonyl-CoA <=> CoA + CO(2) + a 3-oxo-dodecanoyl-[acp] in the intracellular. MNXR63795_i (EC 2.3.1.41), encoded by MetaCyc_GJ9K_2946_MONOMER or MetaCyc_GJ9K_343_MONOMER or MetaCyc_GJ9K_346_MONOMER or MetaCyc_GJ9K_1539_MONOMER or MetaCyc_GJ9K_1645_MONOMER or MetaCyc_GJ9K_2571_MONOMER or MetaCyc_GJ9K_2658_MONOMER or MetaCyc_GJ9K_2661_MONOMER or MetaCyc_GJ9K_2820_MONOMER.
- 2 H(+) + 2-Methyl-4-amino-5-hydroxymethylpyrimidine diphosphate + 2-(2-carboxy-4-methylthiazol-5-yl)ethyl phosphate <=> diphosphate(3-) + CO(2) + thiamine(1+) monophosphate(2-) in the intracellular. MNXR62640_i (EC 2.5.1.3), encoded by MetaCyc_GJ9K_2015_MONOMER.
- glycine + a [glycine-cleavage complex H protein] N6-lipoyl-L-lysine <=> a [glycine-cleavage complex H protein] N6-aminomethyldihydrolipoyl-L-lysine + CO(2) in the intracellular. MNXR20389_i (EC 1.4.4.2), encoded by MetaCyc_GJ9K_3613_MONOMER.
- a [glycine-cleavage complex H protein] N6-aminomethyldihydrolipoyl-L-lysine + (6S)-5,6,7,8-tetrahydrofolate <=> a [glycine-cleavage complex H protein] N6-dihydrolipoyl-L-lysine + NH4(+) + (6R)-5,10-methylenetetrahydrofolate in the intracellular. MNXR20390_i (EC 2.1.2.10), encoded by MetaCyc_GJ9K_3531_MONOMER or MetaCyc_GJ9K_3615_MONOMER.
- H(+) + NADH(2-) + a [glycine-cleavage complex H protein] N6-lipoyl-L-lysine <=> a [glycine-cleavage complex H protein] N6-dihydrolipoyl-L-lysine + NAD(+) in the intracellular. MNXR23378_i (EC 1.8.1.4), no gene assigned.
- H(+) + NADH(2-) + a trans oct-2-enoyl-[acp] <=> an octanoyl-[acp] + NAD(+) in the intracellular. MNXR23950_i (EC 1.3.1.9), no gene assigned.
- H(+) + an octanoyl-[acp] + malonyl-CoA <=> CoA + CO(2) + a 3-oxo-decanoyl-[acp] in the intracellular. MNXR63794_i (EC 2.3.1.41), encoded by MetaCyc_GJ9K_2946_MONOMER or MetaCyc_GJ9K_343_MONOMER or MetaCyc_GJ9K_346_MONOMER or MetaCyc_GJ9K_1539_MONOMER or MetaCyc_GJ9K_1645_MONOMER or MetaCyc_GJ9K_2571_MONOMER or MetaCyc_GJ9K_2658_MONOMER or MetaCyc_GJ9K_2661_MONOMER or MetaCyc_GJ9K_2820_MONOMER.
- CO(2) + a 3-oxo-decanoyl-[acp] + holo-[acyl-carrier protein] <=> an octanoyl-[acp] + a malonyl-[acp] in the intracellular. MNXR37882_i (EC 2.3.1.41), no gene assigned.
- H(+) + NADPH + a trans oct-2-enoyl-[acp] <=> NADP(+) + an octanoyl-[acp] in the intracellular. MNXR23869_i (EC 1.3.1.39), encoded by MetaCyc_GJ9K_2571_MONOMER.
- H(+) + a cis,cis-delta21,39-3-oxo-C58:2-[acp] + NADPH <=> a cis,cis-delta21,39-3-hydroxyC58:2-[acp] + NADP(+) in the intracellular. MNXR64074_i (EC 1.1.1.100), encoded by MetaCyc_GJ9K_344_MONOMER or MetaCyc_GJ9K_2659_MONOMER or MetaCyc_GJ9K_2870_MONOMER.
- H(+) + a cis,cis-delta11,29-3-oxo-C48:2-[acp] + NADPH <=> a cis,cis-delta11,29-3-hydroxy C48:2-[acp] + NADP(+) in the intracellular. MNXR64085_i (EC 1.1.1.100), encoded by MetaCyc_GJ9K_344_MONOMER or MetaCyc_GJ9K_2659_MONOMER or MetaCyc_GJ9K_2870_MONOMER.
- H(+) + a 3-oxo-cis-Δ7-tetradecenoyl-[acp] + NADPH <=> a 3R-hydroxy cis Δ7-tetradecenoyl-[acp] + NADP(+) in the intracellular. MNXR20965_i (EC 1.1.1.100), encoded by MetaCyc_GJ9K_344_MONOMER or MetaCyc_GJ9K_2659_MONOMER or MetaCyc_GJ9K_2870_MONOMER.
- a 3R-hydroxy cis Δ7-tetradecenoyl-[acp] <=> a trans-Δ3-cis-Δ7-tetradecenoyl-[acp] + H2O in the intracellular. MNXR20966_i (EC 4.2.1.59), no gene assigned.
- H(+) + a trans-Δ3-cis-Δ7-tetradecenoyl-[acp] + NADPH <=> a cis-Δ7-tetradecenoyl-[acp] + NADP(+) in the intracellular. MNXR20967_i (EC 1.3.1.10), no gene assigned.
- a 3-oxo-cis-Δ9-hexadecenoyl-[acp] + CO(2) + holo-[acyl-carrier protein] <=> a cis-Δ7-tetradecenoyl-[acp] + a malonyl-[acp] in the intracellular. MNXR37316_i (EC 2.3.1.41), encoded by MetaCyc_GJ9K_2946_MONOMER.
- a cis-delta13-C32:1-[acp] + a malonyl-[acp] <=> a cis-delta15-3-oxo-C34:1-[acp] + CO(2) + holo-[acyl-carrier protein] in the intracellular. MNXR64047_i (EC 2.3.1.41), encoded by MetaCyc_GJ9K_343_MONOMER or MetaCyc_GJ9K_346_MONOMER or MetaCyc_GJ9K_1539_MONOMER or MetaCyc_GJ9K_1645_MONOMER or MetaCyc_GJ9K_2658_MONOMER or MetaCyc_GJ9K_2661_MONOMER or MetaCyc_GJ9K_2820_MONOMER.
- a cis-docos-3-enoyl-[acp] + a malonyl-[acp] <=> a cis-delta5-3-oxo-C24:1-[acp] + CO(2) + holo-[acyl-carrier protein] in the intracellular. MNXR64038_i (EC 2.3.1.41), encoded by MetaCyc_GJ9K_343_MONOMER or MetaCyc_GJ9K_346_MONOMER or MetaCyc_GJ9K_1539_MONOMER or MetaCyc_GJ9K_1645_MONOMER or MetaCyc_GJ9K_2658_MONOMER or MetaCyc_GJ9K_2661_MONOMER or MetaCyc_GJ9K_2820_MONOMER.
- a 3-oxo-petroslinoyl-[acp] + CO(2) + holo-[acyl-carrier protein] <=> a Δ4-hexadecenoyl-[acp] + a malonyl-[acp] in the intracellular. MNXR37790_i, no gene assigned.
- CO(2) + a 3-oxo-octanoyl-[acp] + holo-[acyl-carrier protein] <=> a malonyl-[acp] + a hexanoyl-[acp] in the intracellular. MNXR37881_i (EC 2.3.1.41), no gene assigned.
- CoA + CO(2) + a 3-oxo-behenoyl-[acp] <=> icosanoyl-CoA(4-) + a malonyl-[acp] in the intracellular. MNXR24531_i (EC 2.3.1.41), encoded by MetaCyc_GJ9K_1627_MONOMER or MetaCyc_GJ9K_2946_MONOMER or MetaCyc_GJ9K_343_MONOMER or MetaCyc_GJ9K_346_MONOMER or MetaCyc_GJ9K_1539_MONOMER or MetaCyc_GJ9K_1645_MONOMER or MetaCyc_GJ9K_2658_MONOMER or MetaCyc_GJ9K_2661_MONOMER or MetaCyc_GJ9K_2820_MONOMER.
- CO(2) + a 3-oxoacyl-[acp] + holo-[acyl-carrier protein] <=> a malonyl-[acp] + acyl-[acyl-carrier protein] in the intracellular. MNXR61508_i (EC 2.3.1.41), encoded by MetaCyc_GJ9K_2946_MONOMER or MetaCyc_GJ9K_343_MONOMER or MetaCyc_GJ9K_346_MONOMER or MetaCyc_GJ9K_1539_MONOMER or MetaCyc_GJ9K_1645_MONOMER or MetaCyc_GJ9K_2658_MONOMER or MetaCyc_GJ9K_2661_MONOMER or MetaCyc_GJ9K_2820_MONOMER.
- CO(2) + an acetoacetyl-[acp] + holo-[acyl-carrier protein] <=> acetyl-[acyl-carrier protein] + a malonyl-[acp] in the intracellular. MNXR47463_i (EC 2.3.1.41), encoded by MetaCyc_GJ9K_1627_MONOMER or MetaCyc_GJ9K_2946_MONOMER or MetaCyc_GJ9K_2571_MONOMER.
- a cis-delta19-C38:1-[acp] + a malonyl-[acp] <=> a cis-delta21-3-oxo-C40:1-[acp] + CO(2) + holo-[acyl-carrier protein] in the intracellular. MNXR64018_i (EC 2.3.1.41), encoded by MetaCyc_GJ9K_2946_MONOMER.
- H(+) + a cis-delta21-3-oxo-C40:1-[acp] + NADPH <=> a cis-delta21-3-hydroxyC40:1-[acp] + NADP(+) in the intracellular. MNXR64043_i (EC 1.1.1.100), no gene assigned.
- H(+) + a 3-oxo-cis-vaccenoyl-[acp] + NADPH <=> a (R)-3-hydroxy-cis-vaccenoyl-[acp] + NADP(+) in the intracellular. MNXR23892_i (EC 1.1.1.100), no gene assigned.
- a (R)-3-hydroxy-cis-vaccenoyl-[acp] <=> a cis-vaccen-2-enoyl-[acp] + H2O in the intracellular. MNXR23893_i (EC 4.2.1.59), no gene assigned.
- H(+) + a cis,cis-delta13,25-3-oxo-C44:2-[acp] + NADPH <=> a cis,cis-delta13,25-3-hydroxyC44:2-[acp] + NADP(+) in the intracellular. MNXR64031_i (EC 1.1.1.100), encoded by MetaCyc_GJ9K_344_MONOMER or MetaCyc_GJ9K_2659_MONOMER or MetaCyc_GJ9K_2870_MONOMER.
- H(+) + a cis-delta11-3-oxo-C30:1-[acp] + NADPH <=> a cis-delta11-3-hydroxyC30:1-[acp] + NADP(+) in the intracellular. MNXR64021_i (EC 1.1.1.100), no gene assigned.
- H(+) + a cis-delta9-3-oxo-C28:1-[acp] + NADPH <=> a cis-delta9-3-hydroxyC28:1-[acp] + NADP(+) in the intracellular. MNXR64035_i (EC 1.1.1.100), no gene assigned.
- H(+) + a cis,cis-delta17,29-3-oxo-C48:2-[acp] + NADPH <=> a cis,cis-delta17,29-3-hydroxyC48:2-[acp] + NADP(+) in the intracellular. MNXR64079_i (EC 1.1.1.100), encoded by MetaCyc_GJ9K_344_MONOMER or MetaCyc_GJ9K_2659_MONOMER or MetaCyc_GJ9K_2870_MONOMER.
- H(+) + (S)-2-hydroxy-2-ethyl-3-oxobutanoate + NADPH <=> (2R,3R)-2,3-dihydroxy-3-methylpentanoate + NADP(+) in the intracellular. MNXR3146_i (EC 1.1.1.86), encoded by MetaCyc_GJ9K_372_MONOMER.
- 3 H(+) + NADP(+) + divinyl protochlorophyllide a <=> NADPH + 131-oxo-magnesium-protoporphyrin IX 13-monomethyl ester in the intracellular. MNXR37828_i (EC 1.14.13.-), no gene assigned.
- 3 H(+) + NADP(+) + 131-oxo-magnesium-protoporphyrin IX 13-monomethyl ester <=> NADPH + 131-hydroxy-magnesium-protoporphyrin IX 13-monomethyl ester in the intracellular. MNXR37827_i (EC 1.14.13.-), no gene assigned.
- H2O + NADPH + magnesium-protoporphyrin IX 13-monomethyl ester <=> 3 H(+) + NADP(+) + 131-hydroxy-magnesium-protoporphyrin IX 13-monomethyl ester in the intracellular. MNXR52397_i (EC 1.14.13.-), no gene assigned.
- H(+) + H(+) + apo-4'-lycopenoate + NADPH <=> apo-4'-lycopenal + H2O + NADP(+) in the intracellular. MNXR62516_i (EC 1.2.1.-), encoded by MetaCyc_GJ9K_267_MONOMER or MetaCyc_GJ9K_3365_MONOMER.
- H(+) + NADPH + precorrin-6A <=> NADP(+) + precorrin-6B in the intracellular. MNXR32099_i (EC 1.3.1.54), no gene assigned.
- glycolaldehyde + H(+) + NADPH <=> ethylene glycol + NADP(+) in the intracellular. RXN-14023, encoded by MetaCyc_GJ9K_267_MONOMER or MetaCyc_GJ9K_3365_MONOMER.
- 2 H(+) + riboflavin + NADPH <=> H(+) + reduced riboflavin + NADP(+) in the intracellular. reduced-riboflavin:NADP+ oxidoreductase (EC 1.5.1.30, 1.5.1.41), encoded by MetaCyc_GJ9K_526_MONOMER or MetaCyc_GJ9K_3291_MONOMER. KEGG R05707.
- H(+) + cobalt-precorrin-6A + NADPH <=> cobalt-precorrin-6B + NADP(+) in the intracellular. MNXR1262_i, no gene assigned.
- H(+) + S-adenosyl-L-homocysteine + cobalt-precorrin-7 <=> S-adenosyl-L-methionine + cobalt-precorrin-6B in the intracellular. MNXR17541_i (EC 2.1.1.-), no gene assigned.
- H(+) + 2-O-methylguanosine2251 in 23S rRNA + S-adenosyl-L-homocysteine <=> guanosine2251 in 23S rRNA + S-adenosyl-L-methionine in the intracellular. MNXR62408_i (EC 2.1.1.185), encoded by MetaCyc_GJ9K_723_MONOMER.
- H(+) + DNA-6-Methyl-Amino-Purines + S-adenosyl-L-homocysteine <=> DNA-Adenines + S-adenosyl-L-methionine in the intracellular. R02961 (EC 2.1.1.72), encoded by MetaCyc_GJ9K_285_MONOMER. KEGG R02961.
- precorrin-7: C44H52N4O14 + S-adenosyl-L-methionine <=> precorrin-8X(7-) + S-adenosyl-L-homocysteine + 2 H(+) in the intracellular. RXN-13826, no gene assigned.
- precorrin-6B + S-adenosyl-L-methionine <=> precorrin-7: C44H52N4O14 + S-adenosyl-L-homocysteine + CO(2) + 3 H(+) in the intracellular. RXN-13824, no gene assigned.
- H(+) + S-adenosyl-L-homocysteine + a tRNA containing 5-methyluridine54 <=> S-adenosyl-L-methionine + a tRNA uridine54 in the intracellular. MNXR64212_i (EC 2.1.1.35), encoded by MetaCyc_GJ9K_184_MONOMER.
- H(+) + S-adenosyl-L-homocysteine + acetate + precorrin-6A <=> precorrin-5(8-) + S-adenosyl-L-methionine + H2O in the intracellular. MNXR32316_i (EC 2.1.1.152), no gene assigned.
- 2 H(+) + precorrin-4(8-) + S-adenosyl-L-homocysteine <=> S-adenosyl-L-methionine + precorrin-3B in the intracellular. MNXR36765_i (EC 2.1.1.131), no gene assigned.
- H2O + NAD(+) + precorrin-3B <=> H(+) + NADH(2-) + precorrin-3A(7-) + dioxygen in the intracellular. MNXR37261_i (EC 1.14.13.83), no gene assigned.
- H(+) + NADH(2-) + a crotonyl-[acp] <=> a butyryl-[acp] + NAD(+) in the intracellular. MNXR23948_i (EC 1.3.1.9), no gene assigned.
- H(+) + a butyryl-[acp] + malonyl-CoA <=> CoA + CO(2) + a 3-oxo-hexanoyl-[acp] in the intracellular. MNXR63792_i (EC 2.3.1.41), encoded by MetaCyc_GJ9K_2946_MONOMER or MetaCyc_GJ9K_343_MONOMER or MetaCyc_GJ9K_346_MONOMER or MetaCyc_GJ9K_1539_MONOMER or MetaCyc_GJ9K_1645_MONOMER or MetaCyc_GJ9K_2571_MONOMER or MetaCyc_GJ9K_2658_MONOMER or MetaCyc_GJ9K_2661_MONOMER or MetaCyc_GJ9K_2820_MONOMER.
- CO(2) + a 3-oxo-hexanoyl-[acp] + holo-[acyl-carrier protein] <=> a butyryl-[acp] + a malonyl-[acp] in the intracellular. MNXR37880_i (EC 2.3.1.41), encoded by MetaCyc_GJ9K_2946_MONOMER.
- H(+) + NADPH + a crotonyl-[acp] <=> NADP(+) + a butyryl-[acp] in the intracellular. MNXR23862_i (EC 1.3.1.39), encoded by MetaCyc_GJ9K_2571_MONOMER.
- H(+) + trans-Δ2, cis-Δ4-decadienoyl-CoA + NADPH <=> NADP(+) + trans-dec-2-enoyl-CoA in the intracellular. MNXR20300_i (EC 1.3.1.34), encoded by MetaCyc_GJ9K_2043_MONOMER.
- H(+) + NADP(+) + a trans-3-enoyl-CoA <=> a 2-trans-4-cis-dienoyl-CoA + NADPH in the intracellular. MNXR22954_i (EC 1.3.1.34), encoded by MetaCyc_GJ9K_2043_MONOMER.
- NADPH + a trans-2,trans-4-dienoyl-CoA <=> NADP(+) + a trans-3-enoyl-CoA in the intracellular. MNXR22202_i (EC 1.3.1.34), encoded by MetaCyc_GJ9K_2043_MONOMER.
- H(+) + NADPH + a trans-2,trans-4-dienoyl-CoA <=> a trans-2-enoyl-CoA + NADP(+) in the intracellular. MNXR22990_i (EC 1.3.1.34), encoded by MetaCyc_GJ9K_2043_MONOMER.
- H2O + a trans-2-enoyl-CoA <=> a (3R)-3-hydroxyacyl-CoA in the intracellular. MNXR22911_i (EC 4.2.1.119), encoded by MetaCyc_GJ9K_2872_MONOMER.
- a cis-2-enoyl-CoA + H2O <=> a (3R)-3-hydroxyacyl-CoA in the intracellular. MNXR22956_i (EC 4.2.1.17), encoded by MetaCyc_GJ9K_2872_MONOMER or MetaCyc_GJ9K_593_MONOMER or MetaCyc_GJ9K_746_MONOMER or MetaCyc_GJ9K_2873_MONOMER.
- 2 H(+) + 4-(dimethylamino)azobenzene + 2 NADPH <=> N,N-dimethyl-1,4-phenylenediamine + 2 NADP(+) + aniline in the intracellular. N,N-dimethyl-1,4-phenylenediamine, aniline:NADP+ oxidoreductase (EC 1.7.1.6), encoded by MetaCyc_GJ9K_333_MONOMER. KEGG R05711.
- H(+) + NADPH + selenodiglutathione(2-) <=> H(+) + NADP(+) + glutathione + glutathioselenol(1-) in the intracellular. MNXR62701_i, no gene assigned.
- H(+) + NADPH + glutathioselenol(1-) <=> NADP(+) + glutathione + hydrogen selenide in the intracellular. MNXR62703_i, no gene assigned.
- hypoglycin A + glutathione <=> hypoglycin B + L-cysteinylglycine in the intracellular. MNXR23659_i (EC 2.3.2.2), encoded by MetaCyc_GJ9K_3628_MONOMER or MetaCyc_GJ9K_2583_MONOMER.
- H(+) + NADPH + an oxidized electron acceptor <=> AH2 + NADP(+) in the intracellular. NADPH:acceptor oxidoreductase (EC 1.6.99.1, 1.6.99.6), encoded by MetaCyc_GJ9K_91_MONOMER. KEGG R00282.
- 2 H(+) + 2-iminoacetate + 5'-deoxyadenosine + L-methionine zwitterion + 4-methylphenol + an oxidized electron acceptor <=> S-adenosyl-L-methionine + AH2 + L-tyrosine zwitterion in the intracellular. MNXR57578_i (EC 4.1.99.19), encoded by MetaCyc_GJ9K_2019_MONOMER.
- 2 H2O + crocetin dialdehyde + an oxidized electron acceptor <=> 4 H(+) + AH2 + crocetin in the intracellular. MNXR63540_i (EC 1.2.99.3), encoded by MetaCyc_GJ9K_3213_MONOMER.
- AH2 + hydroxylamine <=> NH4(+) + H2O + an oxidized electron acceptor in the intracellular. ammonia:acceptor oxidoreductase (EC 1.7.99.1), encoded by MetaCyc_GJ9K_3118_MONOMER. KEGG R00284.
- 3-oxo-23,24-bisnorchol-4-en-22-oyl-CoA + an oxidized electron acceptor <=> 3-oxo-23,24-bisnorchol-4,17(20)-dien-22-oyl-CoA + AH2 in the intracellular. MNXR62678_i (EC 1.3.99.-), no gene assigned.
- 3-oxo-23,24-bisnorchol-4,17(20)-dien-22-oyl-CoA + H2O <=> 3-oxo-23,24-bisnorchol-4-en-17-ol-22-oyl-CoA in the intracellular. MNXR22339_i (EC 4.2.1.-), no gene assigned.
- androstenedione + propanoyl-CoA <=> 3-oxo-23,24-bisnorchol-4-en-17-ol-22-oyl-CoA in the intracellular. MNXR62679_i (EC 2.3.1.-), no gene assigned.
- 3-oxochol-4-en-24-oyl-CoA + an oxidized electron acceptor <=> 3-oxochol-4,22-dien-24-oyl-CoA + AH2 in the intracellular. MNXR62673_i (EC 1.3.99.-), no gene assigned.